# Streptococcus pyogenes emm92

Carbohydrate-active enzymes of this genome, by CAZy family (locus or protein name [GenBank protein]).
Taxonomy ID: 1314
Lineage: cellular organisms; Bacteria; Bacillati; Bacillota; Bacilli; Lactobacillales; Streptococcaceae; Streptococcus
Glycoside Hydrolases (GH) in 22 proteins; GlycosylTransferases (GT) in 15 proteins; Polysaccharide Lyases (PL) in 1 proteins; Carbohydrate Esterases (CE) in 2 proteins; Carbohydrate-Binding Modules (CBM) in 3 proteins

GH1
  ETT54_05380 [QCK57782.1]
  ETT54_02450 [QCK57242.1]
  ETT54_07630 (LacG) [QCK58186.1]
GH2
  ETT54_06180 [QCK57934.1]
GH13
  ETT54_07860 [QCK58231.1]
  ETT54_08350 (TreC) [QCK58320.1]
GH18
  ETT54_07145 [QCK58100.1]
GH23
  ETT54_04350 [QCK57586.1]
GH25
  ETT54_02550 [QCK57261.1]
GH32
  ETT54_07155 [QCK58102.1]
GH38
  ETT54_06240 [QCK57945.1]
GH73
  ETT54_03375 [QCK57414.1]
  ETT54_06965 [QCK58066.1]
  ETT54_05020 [QCK57711.1]
  ETT54_03380 [QCK57415.1]
GH77
  ETT54_05270 (MalQ) [QCK57761.1]
GH84
  ETT54_06225 [QCK57942.1]
GH88
  ETT54_02655 [QCK57280.1]
GH125
  ETT54_06235 [QCK57944.1]
GH170
  ETT54_05375 [QCK57781.1]
GHnc
  ETT54_08660 [QCK58380.1]
GT2
  ETT54_03105 [QCK57362.1]
  ETT54_03075 [QCK57357.1]
  ETT54_02185 [QCK57192.1]
  ETT54_03090 [QCK57359.1]
  ETT54_08700 [QCK58388.1]
GT4
  ETT54_03070 [QCK57356.1]
  ETT54_02215 [QCK57198.1]
  ETT54_02210 [QCK57197.1]
GT28
  ETT54_05925 [QCK57886.1]
GT35
  ETT54_05265 (GlgP) [QCK57760.1]
GT51
  ETT54_00575 [QCK56900.1]
  ETT54_06495 [QCK57978.1]
  ETT54_08205 [QCK58293.1]
GT81
  ETT54_02320 [QCK57219.1]
GT119
  ETT54_02580 [QCK57266.1]
PL8
  ETT54_03840 [QCK57497.1]
CE4
  ETT54_05540 [QCK57812.1]
CE9
  ETT54_06665 (NagA) [QCK58012.1]
CBM41+CBM41+CBM48+GH13
  ETT54_07850 [QCK58229.1]
CBM50
  ETT54_02010 [QCK57163.1]